Sulfur metabolism in Flavobacterium urocaniciphilum DSM 27078
Subsystem of EMBL GEMs Flavobacterium urocaniciphilum DSM 27078, a genome-scale metabolic model of Flavobacterium urocaniciphilum DSM 27078. It holds 3 reactions and 3 genes.
The model file names no subsystems; reactions are grouped by the subsystem or pathway that their identifiers have in BiGG, VMH, KEGG or MetaCyc, so a group may be only a fragment of its pathway.

1. Adenosine 5'-phosphosulfate reductase;, EC 1.8.4.10
   Adenosine 5'-phosphosulfate + Reduced thioredoxin → AMP + 2 H+ + Sulfite + Oxidized thioredoxin  (cytosol)
   Genes: WP_091467830.1

2. Sulfite reductase (NADPH2), EC 1.8.1.2
   5 H+ + 3 NADPH + Sulfite → 3 H2O + Hydrogen sulfide + 3 NADP+  (cytosol)
   Genes: WP_091467813.1 and WP_091467816.1

3. Thiosulfate Reductase, EC 2.8.1.3
   2 Reduced glutathione + Thiosulfate ⇌ Oxidized glutathione + Hydrogen sulfide + Sulfite  (cytosol)